Organism: Brassica oleracea
Source: MapMan bin assignment (PLAZA 5.0)

Genes assigned to this bin (16):
BolC6t40348H, BolC2t09654H, BolC6t40347H, BolC2t09657H, BolC1t05149H, BolC2t08348H, BolC2t09136H, BolC5t30180H, BolC6t39775H, BolC5t33079H, BolC6t40343H, BolC6t38152H, BolC5t30178H, BolC8t49372H, BolC5t30177H, BolC2t09135H

MapMan bin: Solute transport > carrier-mediated transport > MFS superfamily > OCT family > organic cation transporter (OCT)
Identifier: 24.2.2.3.2
Parent bin: Solute transport > carrier-mediated transport > MFS superfamily > OCT family
